Organism: Parasphaerochaeta coccoides DSM 17374, genome GCF_000208385.1 (Spirochaetota); 3 of 8 orthologous groups of one pathway present.

- Pgl, 6-phosphogluconolactonase (COG0363; EC 3.1.1.31): SPICO_RS01400 (WP_013738910.1, 269 aa)
  6-phospho-D-glucono-1,5-lactone + H2O = 6-phospho-D-gluconate + H(+)
- Rpe, Ribulose-5-phosphate 3-epimerase (COG0036; EC 5.1.3.1): SPICO_RS03070 (WP_013739230.1, 224 aa)
  D-ribulose 5-phosphate = D-xylulose 5-phosphate
- RpiB, Ribose 5-phosphate isomerase B (COG0698; EC 5.3.1.6): SPICO_RS05520 (WP_013739693.1, 149 aa), SPICO_RS06525 (WP_013739878.1, 212 aa)
  aldehydo-D-ribose 5-phosphate = D-ribulose 5-phosphate
Not found in this genome: Zwf (COG0364), Gnd (COG0362), RpiA (COG0120), TktA (COG0021), TalB (COG0176)

Pathway or system: Pentose phosphate pathway.
